A KEGG organism pathway
Organism: Candidatus Mycobacterium methanotrophicum (Prokaryotes > Bacteria > Actinomycetota > Mycobacterium)
The steps and any description are KEGG's general ones. This genome's genes are matched to them by orthology.
Only part of this genome's gene assignments is listed here.

Interactions and regulation (reference wiring, genes placed by orthology)
- Key: -> activation, -| inhibition, => induced expression, =| repressed expression, --- binding, -+- dissociation, ..> indirect effect, -/- lost interaction, ... state change.
- regX => pstS
- Potassium cation -> M5I08_20925 [kdpD]
- mtrB -> mtrA (phosphorylation)
- mtrA => dnaA

Genes
- cydB (M5I08_09730): cytochrome bd ubiquinol oxidase subunit II [K00426; EC 7.1.1.7]
- M5I08_02075: acetyl-CoA C-acetyltransferase [K00626; EC 2.3.1.9]
- M5I08_20045: acetyl-CoA C-acetyltransferase [K00626; EC 2.3.1.9]
- M5I08_20695: acetyl-CoA C-acetyltransferase [K00626; EC 2.3.1.9]
- glsA (M5I08_03150): glutaminase [K01425; EC 3.5.1.2]
- kdpA (M5I08_03220): potassium-transporting ATPase potassium-binding subunit [K01546]
- kdpA (M5I08_20910): potassium-transporting ATPase potassium-binding subunit [K01546]
- kdpB (M5I08_20915): potassium-transporting ATPase ATP-binding subunit [K01547; EC 7.2.2.6]
- M5I08_11935: glutamine synthetase III [K01915; EC 6.3.1.2]
- M5I08_16400: glutamine synthetase family protein [K01915; EC 6.3.1.2]
- pstS (M5I08_03775): phosphate transport system substrate-binding protein [K02040]
- pstS (M5I08_03835): phosphate transport system substrate-binding protein [K02040]
- pstS (M5I08_22215): phosphate transport system substrate-binding protein [K02040]
- pstS (M5I08_23115): phosphate transport system substrate-binding protein [K02040]
- pstS (M5I08_23125): phosphate transport system substrate-binding protein [K02040]
- pstS (M5I08_23130): phosphate transport system substrate-binding protein [K02040]
- pstS (M5I08_23140): phosphate transport system substrate-binding protein [K02040]
- dnaA (M5I08_00005): chromosomal replication initiator protein [K02313]
- M5I08_15460: trypsin-like peptidase domain-containing protein [K04771; EC 3.4.21.107]
- M5I08_20925: sensor histidine kinase KdpD [K07646; EC 2.7.13.3]
- mtrB (M5I08_09130): two-component system, OmpR family, sensor histidine kinase MtrB [K07654; EC 2.7.13.3]
- mtrA (M5I08_09125): two-component system, OmpR family, response regulator MtrA [K07670]
- prrA (M5I08_02300): two-component system, OmpR family, response regulator PrrA [K07671]
- regX (M5I08_06485): two-component system, OmpR family, response regulator RegX3 [K07776]
- M5I08_04140: Crp/Fnr family transcriptional regulator [K10914]

This pathway is Two-component system - Candidatus Mycobacterium methanotrophicum.
KEGG pathway mmeh02020
Class: Environmental Information Processing > Signal transduction
